# Steroid degradation - Gordonia amarae
KEGG pathway gam00984
Organism: Gordonia amarae (Prokaryotes > Bacteria > Actinomycetota > Gordonia)
The steps and any description are KEGG's general ones. This genome's genes are matched to them by orthology.
Only part of this genome's gene assignments is listed here.
Class: Metabolism > Xenobiotics biodegradation and metabolism

[Reactions]
Cholesterol => Cholest-4-en-3-one. Cholesterol + Oxygen <=> Cholest-4-en-3-one + Hydrogen peroxide (R01459, EC 1.1.3.6). Catalysed by cholesterol oxidase: GII34_03565, GII34_03570.
Cholest-4-en-3-one => Delta4-Dafachronic acid. Cholest-4-en-3-one + 6 Reduced ferredoxin + 6 H+ + 3 Oxygen <=> Delta4-Dafachronic acid + 6 Oxidized ferredoxin + 4 H2O (R11357, EC 1.14.15.29). Catalysed by cholest-4-en-3-one 26-monooxygenase: GII34_18850, GII34_18870, GII34_18875.
Androstenedione => Androsta-1,4-diene-3,17-dione. Androstenedione + Acceptor <=> Androsta-1,4-diene-3,17-dione + Reduced acceptor (R09884, EC 1.3.99.4). Catalysed by 3-oxosteroid 1-dehydrogenase: GII34_01425, GII34_18440, GII34_18510, GII34_19590, GII34_22970.
Androsta-1,4-diene-3,17-dione => 9alpha-Hydroxyandrosta-1,4-diene-3,17-dione. Androsta-1,4-diene-3,17-dione + 2 Reduced ferredoxin + 2 H+ + Oxygen <=> 9alpha-Hydroxyandrosta-1,4-diene-3,17-dione + 2 Oxidized ferredoxin + H2O (R09860, EC 1.14.15.30). Catalysed by 3-ketosteroid 9alpha-monooxygenase subunit A: GII34_03585, GII34_18815, GII34_19625; 3-ketosteroid 9alpha-monooxygenase subunit B: GII34_04990, GII34_18075.
3-Hydroxy-9,10-secoandrosta-1,3,5(10)-triene-9,17-dione => 3,4-Dihydroxy-9,10-secoandrosta-1,3,5(10)-triene-9,17-dione. 3-Hydroxy-9,10-secoandrosta-1,3,5(10)-triene-9,17-dione + Reduced FMN + Oxygen <=> 3,4-Dihydroxy-9,10-secoandrosta-1,3,5(10)-triene-9,17-dione + FMN + H2O (R09819, EC 1.14.14.12). Catalysed by 3-hydroxy-9,10-secoandrosta-1,3,5(10)-triene-9,17-dione monooxygenase: GII34_18530, GII34_18810, GII34_22400; 3-hydroxy-9,10-secoandrosta-1,3,5(10)-triene-9,17-dione monooxygenase reductase component: GII34_18800.
3,4-Dihydroxy-9,10-secoandrosta-1,3,5(10)-triene-9,17-dione => 3-Hydroxy-5,9,17-trioxo-4,5:9,10-disecoandrosta-1(10),2-dien-4-oate. 3,4-Dihydroxy-9,10-secoandrosta-1,3,5(10)-triene-9,17-dione + Oxygen <=> 3-Hydroxy-5,9,17-trioxo-4,5:9,10-disecoandrosta-1(10),2-dien-4-oate (R04597, EC 1.13.11.25). Catalysed by 3,4-dihydroxy-9,10-secoandrosta-1,3,5(10)-triene-9,17-dione 4,5-dioxygenase: GII34_18805.
3-Hydroxy-5,9,17-trioxo-4,5:9,10-disecoandrosta-1(10),2-dien-4-oate => 3-[(3aS,4S,7aS)-7a-Methyl-1,5-dioxo-octahydro-1H-inden-4-yl]propanoate. 3-Hydroxy-5,9,17-trioxo-4,5:9,10-disecoandrosta-1(10),2-dien-4-oate + H2O <=> 3-[(3aS,4S,7aS)-7a-Methyl-1,5-dioxo-octahydro-1H-inden-4-yl]propanoate + (2Z,4Z)-2-Hydroxyhexa-2,4-dienoate (R09883, EC 3.7.1.17). Catalysed by 4,5:9,10-diseco-3-hydroxy-5,9,17-trioxoandrosta-1(10),2-diene-4-oate hydrolase: GII34_11030, GII34_18525.
3-[(3aS,4S,7aS)-7a-Methyl-1,5-dioxo-octahydro-1H-inden-4-yl]propanoate => 3-[(3aS,4S,7aS)-7a-Methyl-1,5-dioxo-octahydro-1H-inden-4-yl]propanoyl-CoA. ATP + 3-[(3aS,4S,7aS)-7a-Methyl-1,5-dioxo-octahydro-1H-inden-4-yl]propanoate + CoA <=> AMP + Diphosphate + 3-[(3aS,4S,7aS)-7a-Methyl-1,5-dioxo-octahydro-1H-inden-4-yl]propanoyl-CoA (R10769, EC 6.2.1.41). Catalysed by HIP---CoA ligase: GII34_18975.
3-[(3aS,4S,5R,7aS)-5-Hydroxy-7a-methyl-1-oxooctahydro-1H-inden-4-yl]propanoyl-CoA => (2E)-3-[(3aS,4S,5R,7aS)-5-Hydroxy-7a-methyl-1-oxooctahydro-1H-inden-4-yl]prop-2-enoyl-CoA. 3-[(3aS,4S,5R,7aS)-5-Hydroxy-7a-methyl-1-oxooctahydro-1H-inden-4-yl]propanoyl-CoA + Acceptor <=> (2E)-3-[(3aS,4S,5R,7aS)-5-Hydroxy-7a-methyl-1-oxooctahydro-1H-inden-4-yl]prop-2-enoyl-CoA + Reduced acceptor (R13476, EC 1.3.99.-). Catalysed by 5OH-HIP-CoA dehydrogenase: GII34_18755.
3-[(3aS,4S,5R,7aS)-5-Hydroxy-7a-methyl-1-oxooctahydro-1H-inden-4-yl]-3-oxopropanoyl-CoA => Acetyl-CoA + (3aS,4S,5R,7aS)-5-Hydroxy-7a-methyl-1-oxooctahydro-1H-indene-4-carboxyl-CoA. 3-[(3aS,4S,5R,7aS)-5-Hydroxy-7a-methyl-1-oxooctahydro-1H-inden-4-yl]-3-oxopropanoyl-CoA + CoA <=> (3aS,4S,5R,7aS)-5-Hydroxy-7a-methyl-1-oxooctahydro-1H-indene-4-carboxyl-CoA + Acetyl-CoA (R13479, EC 2.3.1.16). Catalysed by acetyl-CoA acyltransferase: GII34_05015, GII34_16950, GII34_18630, GII34_18645.
(3aS,4S,5R,7aS)-5-Hydroxy-7a-methyl-1-oxooctahydro-1H-indene-4-carboxyl-CoA <=> (7aS)-7a-Methyl-1,5-dioxo-2,3,5,6,7,7a-hexahydro-1H-indene-4-carboxyl-CoA (R13480). Catalysed by acyl-CoA dehydrogenase: GII34_18925.
(3R)-2-(2-carboxyethyl)-3-methyl-6-oxocyclohex-1-ene-1-carboxyl-CoA => 9-Carboxy-6-methyl-3,7-dioxononanoyl-CoA. (3R)-2-(2-carboxyethyl)-3-methyl-6-oxocyclohex-1-ene-1-carboxyl-CoA + H2O <=> 9-Carboxy-6-methyl-3,7-dioxononanoyl-CoA (R13482, EC 4.1.-.-). Catalysed by COCHEA-CoA hydrolase beta subunit: GII34_18920.
9-Carboxy-6-methyl-3,7-dioxononanoyl-CoA => Acetyl-CoA + 7-Carboxy-4-methyl-5-oxoheptanoyl-CoA. 9-Carboxy-6-methyl-3,7-dioxononanoyl-CoA + CoA <=> 7-Carboxy-4-methyl-5-oxoheptanoyl-CoA + Acetyl-CoA (R13483, EC 2.3.1.16). Catalysed by acetyl-CoA acyltransferase: GII34_05015, GII34_16950, GII34_18630, GII34_18645.
7-Carboxy-4-methyl-5-oxoheptanoyl-CoA => (2E)-7-Carboxy-4-methyl-5-oxohept-2-enoyl-CoA. 7-Carboxy-4-methyl-5-oxoheptanoyl-CoA + Acceptor <=> (2E)-7-Carboxy-4-methyl-5-oxohept-2-enoyl-CoA + Reduced acceptor (R13484, EC 1.3.99.-). Catalysed by acyl-CoA dehydrogenase: GII34_18745.
Delta4-Dafachronic acid => (25S)-3-Oxocholest-4-en-26-oyl-CoA. ATP + Delta4-Dafachronic acid + CoA <=> AMP + Diphosphate + (25S)-3-Oxocholest-4-en-26-oyl-CoA (R10770, EC 6.2.1.42). Catalysed by 3-oxocholest-4-en-26-oate---CoA ligase: GII34_06215, GII34_19560, GII34_19850, GII34_20150, GII34_20230.
(25R)-3-Oxocholest-4-en-26-oate => (25R)-3-Oxocholest-4-en-26-oyl-CoA. (25R)-3-Oxocholest-4-en-26-oate + ATP + CoA <=> (25R)-3-Oxocholest-4-en-26-oyl-CoA + AMP + Diphosphate (R13461, EC 6.2.1.42). Catalysed by 3-oxocholest-4-en-26-oate---CoA ligase: GII34_06215, GII34_19560, GII34_19850, GII34_20150, GII34_20230.
(25R)-3-Oxocholest-4-en-26-oyl-CoA <=> (25S)-3-Oxocholest-4-en-26-oyl-CoA (R13462, EC 5.1.99.4). Catalysed by alpha-methylacyl-CoA racemase: GII34_18035.
5alpha-Androstane-3,17-dione => Androstenedione. 5alpha-Androstane-3,17-dione + Acceptor <=> Androstenedione + Reduced acceptor (R01834, EC 1.3.99.5). Catalysed by 3-oxo-5alpha-steroid 4-dehydrogenase: GII34_01515.
5-Androstene-3,17-dione <=> Androstenedione (R09955, EC 5.3.3.1). Catalysed by steroid Delta-isomerase: GII34_00470, GII34_18845.
3,24-Dioxocholest-4-en-26-oyl-CoA => Propanoyl-CoA + 3-Oxochol-4-en-24-oyl-CoA. 3,24-Dioxocholest-4-en-26-oyl-CoA + CoA <=> 3-Oxochol-4-en-24-oyl-CoA + Propanoyl-CoA (R13467, EC 2.3.1.16). Catalysed by acetyl-CoA acyltransferase: GII34_05015, GII34_16950, GII34_18630, GII34_18645.
3,22-Dioxochol-4-en-24-oyl-CoA => Acetyl-CoA + 3-Oxopregnene-20-carboxyl-CoA. 3,22-Dioxochol-4-en-24-oyl-CoA + CoA <=> 3-Oxopregnene-20-carboxyl-CoA + Acetyl-CoA (R13471, EC 2.3.1.16). Catalysed by acetyl-CoA acyltransferase: GII34_05015, GII34_16950, GII34_18630, GII34_18645.
3-Oxo-4,17-pregnadiene-20-carboxyl-CoA => 17-Hydroxy-3-oxo-4-pregnene-20-carboxyl-CoA. 3-Oxo-4,17-pregnadiene-20-carboxyl-CoA + H2O <=> 17-Hydroxy-3-oxo-4-pregnene-20-carboxyl-CoA (R13473, EC 4.2.1.-). Catalysed by 3-oxo-4,17-pregnadiene-20-carboxyl-CoA hydratase beta subunit: GII34_20240.
